Tetrahydrofolate interconversion in Dorea formicigenerans

Class: One-carbon metabolism. Proteins placed by automatic annotation (unreviewed entries).

Member: glycine hydroxymethyltransferase (EC 2.1.2.1). Genes: glyA (DXB12_13970, A0A3E5GQ56), glyA (DXB12_09855, A0A3E5GSS2)
  (6R)-5,10-methylene-5,6,7,8-tetrahydrofolate + glycine + H2O = (6S)-5,6,7,8-tetrahydrofolate + L-serine [RHEA:15481]
Member: methylenetetrahydrofolate reductase (NADH) (EC 1.5.1.54); methylenetetrahydrofolate reductase [NAD(P)H] (EC 1.5.1.20). Genes: metF (DXB12_01640, A0A395XJT5)
  (6S)-5-methyl-5,6,7,8-tetrahydrofolate + NAD(+) = (6R)-5,10-methylene-5,6,7,8-tetrahydrofolate + NADH + H(+) [RHEA:19821]
Member: formate--tetrahydrofolate ligase (EC 6.3.4.3). Genes: fhs (DXB12_09305, A0A3E5GS11)
  (6S)-5,6,7,8-tetrahydrofolate + formate + ATP = (6R)-10-formyltetrahydrofolate + ADP + phosphate [RHEA:20221]
Member: methenyltetrahydrofolate cyclohydrolase (EC 3.5.4.9); methylenetetrahydrofolate dehydrogenase (NADP(+)) (EC 1.5.1.5). Genes: folD (DXB12_05010, A0A3E5GUI9)
  (6R)-5,10-methenyltetrahydrofolate + H2O = (6R)-10-formyltetrahydrofolate + H(+) [RHEA:23700]
  (6R)-5,10-methylene-5,6,7,8-tetrahydrofolate + NADP(+) = (6R)-5,10-methenyltetrahydrofolate + NADPH [RHEA:22812]
